Reactive oxygen species (ROS) homeostasis

Organism: Jatropha curcas
Source: Plant Reactome R-JCU-9607141

Inferred computationally, by protein orthology, from the curated rice pathway; names of forms and residue numbers follow that pathway's proteins.

Parent pathway: Detoxification; Root angle formation: elongation and curvature response
Sub-pathways:
- Generation of superoxide radicals
- Removal of superoxide radicals

Members (sub-pathways included) (9): JcCA0088981.10, JcCA0311881.20, JcCA0315831.10, JcCB0009541.40, JcCB0065971.10, JcCB0120781.10, JcCB0249431.10, JcCB0370021.10, JcCB0543221.10
Oryza sativa Japonica Group genes: CPK13, CPK5, RBOHE, RBOHF